BZW1: predicted functional interactions
Reactome functional interaction network. Organism: Homo sapiens.

BZW1 has a predicted functional interaction (classifier score) with BZW2 (0.93), CDC5L (0.88), EIF5 (0.91), ILF2 (0.90).